Organism: Mus musculus (translated from human by orthology)
Evidence: text mining, prediction, high-throughput screens or automatic expansion of pathway diagrams; not curated as such by hand

Text-mined or predicted regulation:
1. Prkcb (Protein kinase C beta type) acts on [this gene product] [NetworKIN; PMID 17570479]
2. Mef2a (Myocyte-specific enhancer factor 2A) induces transcription of [this gene product] [ExTRI; PMID 16049055, 18951515]
3. Sp3 (Transcription factor Sp3) represses transcription of [this gene product] [ExTRI, GEREDB; PMID 16617124, 17140938]
4. Hbp1 induces transcription of [this gene product] [ExTRI; PMID 18951515]
5. Sp1 induces transcription of [this gene product] [ExTRI; PMID 16617124]
6. Transcription factors without a cited paper, each regulates transcription of [this gene product]: Ctcf, E2f1, Egr1, Esr1, Foxa1, Stat1, Tfap2c [PAZAR, DoRothEA confidence D]; Ep300 [ENCODE-distal]

Target: Tnnt2
Identifier: A0A087WRX3